FMN biosynthesis in Aurantimonas aggregata

Class: Cofactor biosynthesis. Proteins placed by automatic annotation (unreviewed entries).

Sub-pathway: FMN from riboflavin (ATP route)
Step 1 of 1: riboflavin kinase (EC 2.7.1.26); FAD synthase (EC 2.7.7.2). Genes: GTW51_05115 (A0A6L9MER6)
  riboflavin + ATP = FMN + ADP + H(+) [RHEA:14357]
  FMN + ATP + H(+) = FAD + diphosphate [RHEA:17237]
